Acetyl-CoA biosynthesis in Faecalibaculum rodentium

Class: Metabolic intermediate biosynthesis. Proteins placed by automatic annotation (unreviewed entries).

Sub-pathway: acetyl-CoA from acetate
Step 1 of 2: acetate kinase (EC 2.7.2.1). Genes: ackA (AALO17_09960, A0A140DU03)
  acetate + ATP = acetyl phosphate + ADP [RHEA:11352]
